L-arginine biosynthesis in Aspergillus oryzae RIB40

Class: Amino-acid biosynthesis. Proteins placed by automatic annotation (unreviewed entries).

Sub-pathway: L-arginine from L-ornithine and carbamoyl phosphate
Step 3 of 3: argininosuccinate lyase (EC 4.3.2.1). Genes: AO090020000418 (Q2U4A8)
  2-(N(omega)-L-arginino)succinate = fumarate + L-arginine [RHEA:24020]

Not placed at a step:
Other members. Genes: AO090026000394 (Q2UF11), AO090023000395 (Q2UHL9)
